Miscellaneous in Capra hircus
Subsystem of 9925 (GEMsforTrophicLevels), a genome-scale metabolic model of Capra hircus. It holds 97 reactions and 93 genes.

- CO2 + H2O <-> carbonate in the extracellular. HMR_5407 (EC 4.2.1.1), encoded by LOC102184245 or CA6 or CA12 or CA5A or NAE1 or CA3 or ENSCHIG00000014494 or LOC102174762 or LOC102175315 or CA5B or CA8 or CA9 or LOC108637506 or CA7 or LOC108635248 or CA14 or LOC106502860 or ENSCHIG00000025153 or CA4. PMID 10938543, 11493685, 12713833, 12747791, 14640555, 17259996, 17504134, 17826101, 7011879, 7672338.
- carbonate -> H+ + HCO3- in the extracellular. HMR 5409, no gene assigned.
- CO2 + H2O -> H+ + HCO3- in the cytosol. HMR_3955 (EC 4.2.1.1), encoded by LOC102184245 or CA6 or CA12 or CA5A or NAE1 or CA3 or ENSCHIG00000014494 or LOC102174762 or LOC102175315 or CA5B or CA8 or CA9 or LOC108637506 or CA7 or LOC108635248 or CA14 or LOC106502860 or ENSCHIG00000025153 or CA4.
- H+ + HCO3- <-> carbonate in the cytosol. HMR_8749, no gene assigned.
- CO2 + H2O <-> carbonate in the cytosol. HMR_5406 (EC 4.2.1.1), encoded by LOC102184245 or CA6 or CA12 or CA5A or NAE1 or CA3 or ENSCHIG00000014494 or LOC102174762 or LOC102175315 or CA5B or CA8 or CA9 or LOC108637506 or CA7 or LOC108635248 or CA14 or LOC106502860 or ENSCHIG00000025153 or CA4. PMID 10938543, 11493685, 12713833, 12747791, 14640555, 17259996, 17504134, 17826101, 7011879, 7672338.
- 2 H2O2 -> 2 H2O + O2 in the peroxisome. HMR_3984 (EC 1.11.1.6), encoded by ABTB2 or CAT. PMID 12054464, 1657986.
- H2O2 + methanol -> formaldehyde + 2 H2O in the cytosol. HMR_4201 (EC 1.11.1.6, 1.11.1.7), encoded by LPO or PXDN or PRDX6 or CAT or ENSCHIG00000024102. PMID 12054464.
- methanol + NAD+ -> formaldehyde + H+ + NADH in the cytosol. HMR_4202 (EC 1.1.1.244), encoded by LOC102173738 or LOC102181105 or ADH7 or ADHFE1 or PTGR3 or LOC102183581 or LOC102177153 or LOC102176872 or LOC102186197.
- NH4+ <-> H+ + NH3 in the cytosol. HMR_5127, no gene assigned.
- NH4+ <-> H+ + NH3 in the extracellular. HMR_5128, no gene assigned.
- H2O + triphosphate -> H+ + Pi + PPi in the cytosol. HMR_5363 (EC 3.6.1.25), no gene assigned. PMID 11278456.
- H2O + PPi -> H+ + 2 Pi in the nucleus. HMR_7794, encoded by PPA2 or PRUNE1 or PPA1 or LHPP.
- H2O + triphosphate -> H+ + Pi + PPi in the mitochondria. HMR_8617, no gene assigned.
- H+ + HCO3- <-> carbonate in the mitochondria. HMR_8750, no gene assigned.
- CO2 + H2O <-> carbonate in the mitochondria. HMR_8751 (EC 4.2.1.1), encoded by CA5A or CA5B.
- H2O2 + methanol -> formaldehyde + 2 H2O in the lysosome. HMR_8752 (EC 1.11.1.7, 1.11.1.8, 1.11.2.2), encoded by LPO or PRDX6 or MPO or TPO or ENSCHIG00000024102.
- H+ + NADP+ + 2 reduced ferredoxin <-> NADPH + 2 oxidized ferredoxin in the mitochondria. HMR_7741 (EC 1.18.1.2), encoded by FDXR.
- H+ + NADPH + ubiquinone -> NADP+ + ubiquinol in the cytosol. Thioredoxin (Ubiquinone 10) Reductase (NADPH) (EC 1.8.1.9), encoded by TXNRD1. PMID 12435734, 8577704, 8999974.
- H+ + NADH + ubiquinone -> NAD+ + ubiquinol in the cytosol. Thioredoxin (Ubiquinone 10) Reductase (NADH) (EC 1.8.1.9), encoded by TXNRD1. PMID 12435734, 8577704, 8999974.
- 2 ferrocytochrome B5 + 2 H+ + O2 + palmitoyl-CoA -> 2 ferricytochrome B5 + 2 H2O + palmitoleoyl-CoA in the cytosol. Steroyl Coenzyme A, Hydrogen-Donor:Oxygen Oxidoreductase Polyunsaturated Fatty Acid Biosynthesis (EC 1.14.19.1), encoded by SCD5 or SCD. PMID 15907797, 17530838, 18286258.
- 2 ferrocytochrome B5 + 2 H+ + O2 + stearoyl-CoA -> 2 ferricytochrome B5 + 2 H2O + oleoyl-CoA in the cytosol. Steroyl Coenzyme A, Hydrogen-Donor:Oxygen Oxidoreductase Polyunsaturated Fatty Acid Biosynthesis (EC 1.14.19.1), encoded by SCD5 or SCD. PMID 15907797, 17530838, 18286258.
- 3 H2O + 6-[(1S,2R)-1,2-dihydroxy-3-triphosphooxypropyl]-7,8-dihydropterin <-> dihydroneopterin + 2 H+ + 3 Pi in the extracellular. 2-Amino-4-Hydroxy-6- (Erythro-1, 2, 3-Trihydroxypropyl) Dihydropteridine Triphosphate Phosphohydrolase (Alkaline Optimum) (EC 3.1.3.1), encoded by ALPL. PMID 1730777.
- H2O + NAD+ + 3,4-dihydroxymandelaldehyde <-> 2 H+ + NADH + 3,4-dihydroxymandelate in the mitochondria. 3, 4-Dihydroxymandelaldehyde:NAD+ Oxidoreductase Tyrosine Metabolism (EC 1.2.1.5), encoded by LOC102185156 or ALDH1A3 or ALDH3A1. PMID 10424772, 11958479, 3466164.
- H2O + NADP+ + 3,4-dihydroxymandelaldehyde -> 2 H+ + NADPH + 3,4-dihydroxymandelate in the mitochondria. 3, 4-Dihydroxymandelaldehyde:NADP+ Oxidoreductase Tyrosine Metabolism (EC 1.2.1.5), encoded by LOC102185156 or ALDH1A3 or ALDH3A1. PMID 11790142, 12604221.
- H2O + NAD+ + 3-methoxy-4-hydroxyphenylacetaldehyde <-> 2 H+ + NADH + homovanillate in the mitochondria. 3-Methoxy-4-Hydroxyphenylacetaldehyde:NAD+ Oxidoreductase Tyrosine Metabolism (EC 1.2.1.5), encoded by LOC102185156 or ALDH1A3 or ALDH3A1. PMID 17379813, 18621017.
- H2O + NADP+ + 3-methoxy-4-hydroxyphenylacetaldehyde -> 2 H+ + NADPH + homovanillate in the mitochondria. 3-Methoxy-4-Hydroxyphenylacetaldehyde:NADP+ Oxidoreductase Tyrosine Metabolism (EC 1.2.1.5), encoded by LOC102185156 or ALDH1A3 or ALDH3A1. PMID 1898068.
- H2O + NAD+ + 3-methoxy-4-hydroxyphenylglycolaldehyde <-> 2 H+ + NADH + vanillylmandelate in the mitochondria. 3-Methoxy-4-Hydroxyphenylglycolaldehyde:NAD+ Oxidoreductase Tyrosine Metabolism (EC 1.2.1.5), encoded by LOC102185156 or ALDH1A3 or ALDH3A1. PMID 17379813, 18621017.
- H2O + NADP+ + 3-methoxy-4-hydroxyphenylglycolaldehyde -> 2 H+ + NADPH + vanillylmandelate in the mitochondria. 3-Methoxy-4-Hydroxyphenylglycolaldehyde:NADP+ Oxidoreductase Tyrosine Metabolism (EC 1.2.1.5), encoded by LOC102185156 or ALDH1A3 or ALDH3A1. PMID 17379813, 18621017.
- 4 H+ + uroporphyrinogen I <-> 4 CO2 + coproporphyrinogen I in the extracellular. Uroporphyrinogen I Carboxy-Lyase (EC 4.1.1.37), encoded by UROD. PMID 17360334.
- cholesterol + (2E)-hexadecenoyl-CoA -> cholesterol-ester-palmn + CoA in the endoplasmic reticulum. Sterol O-Acyltransferase (EC 2.3.1.26), encoded by SOAT1 or SOAT2. PMID 2760547, 7822296, 9242919.
- sn-glycerol-3-phosphate + (2E)-hexadecenoyl-CoA -> 1-acylglycerol-3P-palmn + CoA in the cytosol. Glycerol-3-Phosphate 1-O-Acyltransferase (EC 2.3.1.15), encoded by GPAT4 or GPAT3. PMID 12573444, 17170135, 17389595.
- H2O + GM1 -> galactose + GM2 in the extracellular. D-Galactosyl-N-Acetyl-D-Galactosaminyl- (N-Acetylneuraminyl)-D- Galactosyl-D-Glucosylceramide Galactohydrolase (EC 3.2.1.23), encoded by GLB1. PMID 12133002, 4475632, 5810070.
- butyryl-CoA + ubiquinone -> crotonyl-CoA + ubiquinol in the mitochondria. Acyl-CoA Oxidase (EC 1.3.3.6), encoded by ACOX3 or ACOX1. PMID 17603022, 1774065, 3597357, 6240978, 7876265.
- gamma-linolenoyl-CoA + 4 H+ + 2 malonyl-CoA + 2 NADPH + 2 O2 -> 4 CO2 + 2 CoA + dihomo-gamma-linolenoyl-CoA + 2 H2O + 2 NADP+ in the endoplasmic reticulum. Long-Chain-Acyl Coenzyme A Dehydrogenase (EC 2.3.1.86), no gene assigned.
- H+ + H2O2 + thiocyanate <-> H2O + hypothiocyanite in the extracellular. Dihydrolipoyl Dehydrogenase (EC 1.8.1.4), encoded by LPO. PMID 11013238, 9665099.
- H+ + H2O2 + thiocyanate <-> H2O + hypothiocyanite in the lysosome. Dihydrolipoyl Dehydrogenase (EC 1.8.1.4), encoded by PRDX6 or MPO or ENSCHIG00000024102. PMID 11013238, 9665099.
- H+ + H2O2 + thiocyanate <-> H2O + hypothiocyanite in the mitochondria. Dihydrolipoyl Dehydrogenase (EC 1.8.1.4), encoded by BCKDHB or DLD or BCKDHA. PMID 11013238, 9665099.
- H+ + H2O2 + thiocyanate <-> H2O + hypothiocyanite in the nucleus. Dihydrolipoyl Dehydrogenase (EC 1.8.1.4), encoded by MPO. PMID 11013238, 9665099.
- H2O + beta-casomorphin <-> isoleucine + beta-casomorphin (1-6) in the extracellular. RE0936, encoded by ACE2. PMID 10969042, 11815627.
- H2O + neocasomorphin <-> isoleucine + neocasomorphin (1-5) in the extracellular. RE0937 (EC 3.1.6.2), encoded by ACE2. PMID 10969042, 11815627.
- H2O + apelin-13 <-> phenylalanine + apelin-(1-12) in the extracellular. RE0938, encoded by ACE2. PMID 10969042, 11384769, 11815627.
- 2 H2O + kinetensin <-> leucine + phenylalanine + kinetensin 1-7 in the extracellular. Chymase (EC 3.4.21.39), encoded by ENSCHIG00000000117 or ENSCHIG00000009528 or ENSCHIG00000011321 or ENSCHIG00000012206 or LOC102174387 or ENSCHIG00000022935 or LOC102177007 or ENSCHIG00000023458. PMID 1800960.
- H2O + kinetensin <-> leucine + kinetensin 1-8 in the extracellular. Carboxypeptidase A (EC 3.4.17.1), encoded by LOC102183207 or CPA5 or CPA6. PMID 1800960.
- H2O + neuromedin N <-> leucine + neuromedin N(1-4) in the extracellular. Carboxypeptidase A (EC 3.4.17.1), encoded by LOC102183207 or CPA5 or CPA6. PMID 1309362.
- 3 H2O2 + 2 Cyanosulfurous Acid Anion -> 6 H+ + 2 H2O + 2 sulfite + 2 Cyanate in the cytosol. Peroxidase (EC 1.11.1.7), encoded by PRDX6 or TPO or ENSCHIG00000024102. PMID 11013238.
- 3 H2O2 + 2 Cyanosulfurous Acid Anion -> 6 H+ + 2 H2O + 2 sulfite + 2 Cyanate in the extracellular. Peroxidase (EC 1.11.1.7), encoded by LPO. PMID 11013238.
- 3 H2O2 + 2 Cyanosulfurous Acid Anion -> 6 H+ + 2 H2O + 2 sulfite + 2 Cyanate in the lysosome. Peroxidase (EC 1.11.1.7), encoded by PRDX6 or MPO or ENSCHIG00000024102. PMID 11013238.
- 3 H2O2 + 2 Cyanosulfurous Acid Anion -> 6 H+ + 2 H2O + 2 sulfite + 2 Cyanate in the nucleus. Peroxidase (EC 1.11.1.7), encoded by MPO. PMID 11013238.
- H2O + neurotensin <-> neurotensin 1-10 + neurotensin 11-13 in the mitochondria. Neurolysin (EC 3.4.24.16), encoded by NLN. PMID 11284698, 8869556, 9257187.
- 2 H2O + Dynorphin B <-> dynorphin A-(1-5) + Dynorphin B (10-13) + Dynorphin B (6-9) in the cytosol. Thimet Oligopeptidase (EC 3.4.24.15), no gene assigned. PMID 11284698, 8373360.
- H2O + 2,3-cyclic-UMP <-> H+ + 3-UMP in the extracellular. 2',3'-Cyclic-Nucleotide 3'-Phosphodiesterase (EC 3.1.4.37), encoded by CNP. PMID 12225906.
- H+ + NADH + O2 + allopregnanolone -> H2O + NAD+ + 21-hydroxyallopregnanolone in the endoplasmic reticulum. Steroid 21-Monooxygenase (EC 1.14.99.10), encoded by CYP21A1 or ENSCHIG00000022212. PMID 12376740.
- H+ + NADH + O2 + 8-Dehydrocholesterol -> H2O + NAD+ + 27Alpha-Hydroxy-8-Dehydrocholesterol in the cytosol. RE2221, no gene assigned. PMID 11254748, 12581873.
- H+ + NADH + O2 + 8-Dehydrocholesterol -> H2O + NAD+ + 27Alpha-Hydroxy-8-Dehydrocholesterol in the mitochondria. RE2221, encoded by CYP27A1. PMID 11254748, 12581873.
- UDP-glucuronate + 3-carboxy-alpha-chromanol -> UDP + alpha-CEHC-glucuronide in the endoplasmic reticulum. Glucuronosyltransferase (EC 2.4.1.17), encoded by LOC102190288. PMID 10191290.
- UDP-glucuronate + gamma-carboxyethyl-hydroxychroman -> UDP + gamma-CEHC-glucuronide in the endoplasmic reticulum. Glucuronosyltransferase (EC 2.4.1.17), encoded by LOC102190288. PMID 10191290.
- H2O + 5-Ht-Moduline <-> L-Leucyl-L-Serine + L-Alanyl-L-Leucine in the cytosol. RE2444 (EC 2.5.1.18), no gene assigned. PMID 10440096.
- H2O + N-acetyl-seryl-aspartyl-lysyl-proline <-> N-acetyl-seryl-aspartate + lysyl-proline in the extracellular. Peptidyl-Dipeptidase A (EC 3.4.15.1), encoded by LOC102171917 or ACE2. PMID 11244003.
- H+ + NADPH + O2 + Diazepam -> formaldehyde + H2O + NADP+ + Nordazepam in the cytosol. Quinine 3-Monooxygenase (EC 1.14.13.67), no gene assigned. PMID 9586962.
- H+ + NADPH + O2 + Diazepam -> H2O + NADP+ + formaldehyde + Nordazepam in the endoplasmic reticulum. Quinine 3-Monooxygenase (EC 1.14.13.67), encoded by CYP3A28 or CYP3A24 or CYP3A76. PMID 9586962.
- chloride + H+ + H2O2 <-> H2O + hypochlorite in the extracellular. Peroxidase (EC 1.11.1.7), encoded by LPO. PMID 10753880.
- H+ + nitrite + hypochlorite <-> H2O + nitryl-chloride in the extracellular. Peroxidase (EC 1.11.1.7), encoded by LPO. PMID 9450756.
- H+ + H2O2 + chloride <-> H2O + hypochlorite in the lysosome. Peroxidase (EC 1.11.1.7), encoded by PRDX6 or MPO or ENSCHIG00000024102. PMID 10753880.
- H+ + hypochlorite + nitrite <-> H2O + nitryl-chloride in the lysosome. Peroxidase (EC 1.11.1.7), encoded by PRDX6 or MPO or ENSCHIG00000024102. PMID 9450756.
- H+ + H2O2 + chloride <-> H2O + hypochlorite in the nucleus. Peroxidase (EC 1.11.1.7), encoded by MPO. PMID 10753880.
- H+ + hypochlorite + nitrite <-> H2O + nitryl-chloride in the nucleus. Peroxidase (EC 1.11.1.7), encoded by MPO. PMID 9450756.
- H2O + gamma-CEHC-glucuronide <-> H+ + glucuronate + gamma-carboxyethyl-hydroxychroman in the extracellular. Beta-Glucuronidase (EC 3.2.1.31), encoded by KL. PMID 10191290.
- H2O + alpha-CEHC-glucuronide <-> H+ + glucuronate + 3-carboxy-alpha-chromanol in the extracellular. Beta-Glucuronidase (EC 3.2.1.31), encoded by KL. PMID 10191290, 10690708, 11087858, 11818531.
- H2O + gamma-CEHC-glucuronide <-> glucuronate + H+ + gamma-carboxyethyl-hydroxychroman in the lysosome. Beta-Glucuronidase (EC 3.2.1.31), encoded by ENSCHIG00000006969 or GUSB. PMID 10191290.
- H2O + alpha-CEHC-glucuronide <-> glucuronate + H+ + 3-carboxy-alpha-chromanol in the lysosome. Beta-Glucuronidase (EC 3.2.1.31), encoded by ENSCHIG00000006969 or GUSB. PMID 10191290, 10690708, 11087858, 11818531.
- UDP-glucuronate + 2-Hydroxyamino-3,8-Dimethylimidazo[4,5-F]Quinoxaline -> H+ + UDP + 2-Hydroxyamino-Meiqx-N2-(Beta-1-Glucosiduronyl)-2-Hydroxyamino-3,8-Dimethylimidazo[4,5-F]Quinoxaline in the endoplasmic reticulum. Glucuronosyltransferase (EC 2.4.1.17), encoded by LOC102190288. PMID 10537291.
- 3 DHA + 5 H+ + 5 O2- -> 3 10-peroxy-docosahexaenoate + 4 H2O in the cytosol. RE2852C, no gene assigned. PMID 10694406.
- 3-(Methylthio)Propionate <-> Methanethiol + Acrylate in the cytosol. RE3515 (EC 1.14.13.30), no gene assigned. PMID 479166.
- PAPS + P-Cresol -> PAP + P-Cresol Sulfate in the cytosol. P-Cresol Sulfate Formation from P-Cresol, encoded by LOC102172897. PMID 19667173, 22306194.
- H2O + NADP+ + Indole -> 2 H+ + NADPH + Indoxyl in the cytosol. Indoxyl Formation from Indole, encoded by CYP2E1. PMID 11808865, 12064372, 21343587.
- PAPS + Indoxyl -> PAP + Indoxyl Sulfate in the cytosol. Indoxyl Sulfate Formation from Indoxyl, encoded by LOC102172897. PMID 11808865, 12064372, 21343587.
- SAM + Band Membrane Protein (Universal, Erythrocyte --> 2.1,3,4.1) <-> H+ + SAH + Band Membrane Protein (Methylated, Universal, Erythrocyte -> 2.1,3,4.1) in the cytosol. Band Membrane Protein-Methyltransferase, no gene assigned. PMID 21749716.
- H+ + OAA -> CO2 + pyruvate in the cytosol. Oxaloacetate Decarboxylase (EC 1.1.1.38, 1.1.1.40, 4.1.1.3), no gene assigned.
- de-Fuc form of PA6 (wo peptide linkage) [cytosol] <-> de-Fuc form of PA6 (wo peptide linkage) [lysosome]. Transport of De-Fuc Form of Pa6, Lysosomal, no gene assigned.
- oxidized dithiothreitol + 3-hydroxy-2-methyl-3-phytyl-2,3-dihydronaphthoquinone -> dithiothreitol + 2,3-epoxy-2,3-dihydro-2-methyl-3-phytyl-1,4-naphthoquinone in the cytosol. HMR_10070, no gene assigned.
- dADP + H2O + oxidized thioredoxin -> ADP + thioredoxin in the mitochondria. 2-Deoxyuridine 5-Diphosphate:Oxidized-Thioredoxin 2-Oxidoreductase (EC 1.17.4.1), encoded by (RRM2 and TXN and RRM1 and RRM2B) or ((ENSCHIG00000016571 or TXN2) and RRM2 and RRM1 and RRM2B). PMID 5553404, 5671058.
- NADP+ + thioredoxin -> H+ + NADPH + oxidized thioredoxin in the mitochondria. NADPH:Oxidized-Thioredoxin Oxidoreductase (EC 1.8.1.9), encoded by TXNRD2 or TXNRD1. PMID 5553404, 5671058.
- dGDP + H2O + oxidized thioredoxin -> GDP + thioredoxin in the mitochondria. 2-Deoxyuridine 5-Diphosphate:Oxidized-Thioredoxin 2-Oxidoreductase (EC 1.17.4.1), encoded by (RRM2 and TXN and RRM1 and RRM2B) or ((ENSCHIG00000016571 or TXN2) and RRM2 and RRM1 and RRM2B). PMID 5553404, 5671058.
Boundary reactions, extracellular, both ways: PI pool; 12(S)-HHT; 5-S-glutathionyl-L-dopa; 5-S-Cysteinylglycine Dopa; 5-S-cysteinyldopa; Galactosyl Glucosyl Ceramide; GA1; GM1alpha; GM2alpha; Ganglioside Gm1; GM1b; GD1b; GT1b; NADH.

Genes: LOC102184245, CA6, CA12, CA5A, NAE1, CA3, ENSCHIG00000014494, LOC102174762, LOC102175315, CA5B, CA8, CA9, LOC108637506, CA7, LOC108635248, CA14, LOC106502860, ENSCHIG00000025153, CA4, ABTB2, CAT, LPO, PXDN, PRDX6, ENSCHIG00000024102, LOC102173738, LOC102181105, ADH7, ADHFE1, PTGR3, LOC102183581, LOC102177153, LOC102176872, LOC102186197, PPA2, PRUNE1, PPA1, LHPP, MPO, TPO, FDXR, TXNRD1, SCD5, SCD, ALPL, LOC102185156, ALDH1A3, ALDH3A1, UROD, SOAT1, SOAT2, GPAT4, GPAT3, GLB1, RRM2, TXN, RRM1, RRM2B, ENSCHIG00000016571, TXN2, TXNRD2, ACOX3, ACOX1, BCKDHB, DLD, BCKDHA, ACE2, NLN, CNP, CYP21A1, ENSCHIG00000022212, CYP27A1, ENSCHIG00000000117, ENSCHIG00000009528, ENSCHIG00000011321, ENSCHIG00000012206, LOC102174387, ENSCHIG00000022935, LOC102177007, ENSCHIG00000023458, LOC102183207, CPA5, CPA6, LOC102190288, LOC102171917, CYP3A28, CYP3A24, CYP3A76, KL, ENSCHIG00000006969, GUSB, LOC102172897, CYP2E1